Cholesterol metabolism in Klebsiella oxytoca ERR2221399
Subsystem of AGORA2 Klebsiella oxytoca ERR2221399, a genome-scale metabolic model of Klebsiella oxytoca ERR2221399, version 2.01. It holds 4 reactions and 3 genes.
Reactions are grouped by the subsystem they have in other AGORA2 strains.

1. Dimethylallyltranstransferase (DMATT), EC 2.5.1.1
   Dimethylallyl diphosphate + Isopentenyl diphosphate → Geranyl diphosphate + Diphosphate  (cytoplasm)
   Genes: ERR2221399.contigs.RAST.CDS.1800 and unknown gene and ERR2221399.contigs.RAST.CDS.2075 and unknown gene

2. Geranyltranstransferase (GRTT), EC 2.5.1.10
   Geranyl diphosphate + Isopentenyl diphosphate → Farnesyl diphosphate + Diphosphate  (cytoplasm)
   Genes: ERR2221399.contigs.RAST.CDS.2075 and unknown gene and ERR2221399.contigs.RAST.CDS.1800 and unknown gene

3. Farnesyltranstransferase (FRTT), EC 2.5.1.29
   Farnesyl diphosphate + Isopentenyl diphosphate → 2-trans,6-trans,10-trans-geranylgeranyl diphosphate(3-) + Diphosphate  (cytoplasm)
   Genes: ERR2221399.contigs.RAST.CDS.2075

4. Farnesyltranstransferase (Trans, Trans, Cis-Geranylgeranyl Diphosphate-Generating) (FT), EC 2.5.1.-
   Farnesyl diphosphate + Isopentenyl diphosphate → Diphosphate + trans,trans,cis-Geranylgeranyl diphosphate  (cytoplasm)
   Genes: ERR2221399.contigs.RAST.CDS.1245